# Coenzyme metabolism > iron-sulfur cluster assembly machinery > mitochondrial ISC system > assembly phase > adrenodoxin oxidoreductase

Organism: Olea europaea
Source: MapMan bin assignment (PLAZA 5.0)

Genes assigned to this bin (1):
- Oeu026966.2

Identifier: 7.11.2.1.6
Parent bin: Coenzyme metabolism > iron-sulfur cluster assembly machinery > mitochondrial ISC system > assembly phase
